Organism: Micropruina glycogenica. Proteins placed by automatic annotation (unreviewed entries).

Sub-pathway: XMP from IMP
Step 1 of 1: IMP dehydrogenase (EC 1.1.1.205). Genes: guaB (MPLG2_2299, A0A2N9JIU4)
  IMP + NAD(+) + H2O = XMP + NADH + H(+) [RHEA:11708]

Pathway: XMP biosynthesis via de novo pathway (purine metabolism) in Micropruina glycogenica.
